EMBL GEMs Brachybacterium phenoliresistens W13A50: Glycine, serine and threonine metabolism
Organism: Brachybacterium phenoliresistens W13A50
4 reactions and 2 genes.
The model file names no subsystems; reactions are grouped by the subsystem or pathway that their identifiers have in BiGG, VMH, KEGG or MetaCyc, so a group may be only a fragment of its pathway.

reaction | equation | compartment | EC | gene rule | PMID
BETALDHx: Betaine-aldehyde dehydrogenase | Betaine aldehyde + H2O + NAD+ => Glycine betaine + 2 H+ + NADH | cytosol | 1.2.1.8 | WP_038371746.1 | -
BHMT: Betaine-homocysteine S-methyltransferase | Glycine betaine + L-Homocysteine => L-Methionine + N,N-Dimethylglycine | cytosol | 2.1.1.5 | - | -
DMGDH | FAD + H2O + N,N-Dimethylglycine <=> FADH2 + Formaldehyde + Sarcosine | cytosol | - | - | -
GCCa: Glycine-cleavage complex | Glycine + H+ + Lipoylprotein => CO2 + S Aminomethyldihydrolipoylprotein | cytosol | 1.4.4.2 | WP_038374130.1 | -